Coenzyme metabolism > molybdenum cofactor biosynthesis > molybdenum ion insertion
Calamus simplicifolius, MapMan bin assignment (PLAZA 5.0)

Identifier: 7.1.3
Parent bin: Coenzyme metabolism > molybdenum cofactor biosynthesis
Child terms with annotated genes: Coenzyme metabolism > molybdenum cofactor biosynthesis > molybdenum ion insertion > bifunctional molybdopterin adenylyltransferase and molybdenumtransferase (CNX1) (1)

Coenzyme metabolism > molybdenum cofactor biosynthesis > molybdenum ion insertion > bifunctional molybdopterin adenylyltransferase and molybdenumtransferase (CNX1) (1):
CALSI_Maker00031117
